Pathway: Valine, leucine and isoleucine degradation - Anatilimnocola aquadivae NA78
KEGG pathway aaqd00280
Organism: Anatilimnocola aquadivae NA78
Genes are placed on KEGG's reference pathway by orthology. The organism may not use every step.
Only part of this genome's gene assignments is listed here.
Class: Metabolism > Amino acid metabolism

## Reactions
- Enzyme N6-(dihydrolipoyl)lysine => Enzyme N6-(lipoyl)lysine. Enzyme N6-(dihydrolipoyl)lysine + NAD+ <=> Enzyme N6-(lipoyl)lysine + NADH + H+ (R07618, EC 1.8.1.4). Catalysed by dihydrolipoyl dehydrogenase: lpdA (NA78x_006006).
